Organism: Kibdelosporangium phytohabitans. Proteins placed by automatic annotation (unreviewed entries).

Member: enoyl-[acyl-carrier-protein] reductase (NADH) (EC 1.3.1.9). Genes: AOZ06_20200 (A0A0N9HZU7)
  a 2,3-saturated acyl-[ACP] + NAD(+) = a (2E)-enoyl-[ACP] + NADH + H(+) [RHEA:10240]

Pathway: mycolic acid biosynthesis (lipid metabolism) in Kibdelosporangium phytohabitans.
